Pathway: Diabetic cardiomyopathy - Sorex fumeus (smoky shrew)
KEGG pathway sfum05415
Organism: Sorex fumeus (smoky shrew) (Eukaryotes > Animals > Mammals > Eulipotyphla)
Derived from the reference map by orthology, which does not show that the pathway is active here.
Class: Human Diseases > Cardiovascular disease

Diabetic cardiomyopathy has been defined as left ventricular dysfunction that occurs among patients with diabetes mellitus independent of a recognized cause such as coronary artery disease or hypertension. The pathogenesis of diabetic cardiomyopathy broadly involves hyperglycemia, increased circulating fatty acids, and insulin resistance contributing to reactive oxygen species (ROS) generation, mitochondrial dysfunction, impaired calcium metabolism, Renin-Angiotensin System (RAS) activation, and altered substrate metabolism. These effects result in cardiac fibrosis, hypertrophy, cardiomyocyte death, contractile dysfunction, endothelial cell damage and eventually heart failure. In the process of cardiac fibrosis, cardiac fibroblasts are the final effector cell.

## Interactions and regulation (reference wiring, genes placed by orthology)
Key: -> activation, -| inhibition, => induced expression, =| repressed expression, --- binding, -+- dissociation, ..> indirect effect, -/- lost interaction, ... state change.
UDP-N-acetyl-alpha-D-glucosamine -> CAMK2B group (CAMK2B, CAMK2G, CAMK2D, CAMK2A); TNNI3; PLN
UDP-N-acetyl-alpha-D-glucosamine -| SP1
CAMK2B group -> RYR2
SP1 -> ATP2A2/ATP2A3/ATP2A1 (indirect effect)
PRKCB -> NFKB1/RELA (indirect effect)
NFKB1/RELA => MMP2/MMP9; COL1A2/COL1A1/COL3A1; TGFB1/TGFB2/TGFB3
NFKB1/RELA -> AGT; REN; CMA1 (indirect effect)
[Protein]-N(epsilon)-(carboxymethyl)lysine/[Protein]-N(epsilon)-(carboxyethyl)lysine/[Protein]-pyrraline -> NFKB1/RELA (indirect effect)
[Protein]-N(epsilon)-(carboxymethyl)lysine/[Protein]-N(epsilon)-(carboxyethyl)lysine/[Protein]-pyrraline -> AGER
AGER -> MAPK12 group (MAPK12, MAPK11, MAPK14, MAPK13); the complex of CYBB + 130044186 [CYBA] + NCF1 + NCF2 + RAC1/RAC2/130029695 [RAC1] + NCF4; NFKB1/RELA; MAPK10 group (MAPK10, MAPK9, TMPRSS12, MAPK8) (indirect effect)
REN -> Angiotensin I
Hydrogen peroxide/Superoxide -> NFKB1/RELA (indirect effect)
CMA1 -> Angiotensin II
AGTR1 -> the complex of CYBB + 130044186 [CYBA] + NCF1 + NCF2 + RAC1/RAC2/130029695 [RAC1] + NCF4 (indirect effect)
Fatty acid -> PPARA
PPARA => CPT1B; PDK4/PDK2/PDK3; 130027372 [CD36]/130027373 [CD36]
INS -> INSR
INSR -> IRS1 (phosphorylation)
IRS1 -/- PIK3CA group (PIK3CA, PIK3CD, PIK3CB, PIK3R1, PIK3R2, PIK3R3)
PIK3CA group -/- Phosphatidylinositol-3,4,5-trisphosphate
Phosphatidylinositol-3,4,5-trisphosphate -> AKT3/AKT1/AKT2
AKT3/AKT1/AKT2 -> MTOR (indirect effect)
AKT3/AKT1/AKT2 -> TBC1D4 (phosphorylation)
AKT3/AKT1/AKT2 -/- GSK3B
GSK3B -| GYS2/GYS1 (phosphorylation)
GYS2/GYS1 -> Starch
PTEN -| Phosphatidylinositol-3,4,5-trisphosphate (dephosphorylation)
N-Acylsphingosine -> PRKCA/PRKCD; PTPA; PPP1CC group (PPP1CC, PPP1CB, PPP1CA, 130028328 [PPP1C]); CTSD; 130036496 [PRKCZ]
PRKCA/PRKCD -| IRS1 (phosphorylation)
PDK4/PDK2/PDK3 -| PDHA1/PDHB/130026641 [PDHA]
Hydrogen peroxide -> VDAC1 group (VDAC1, VDAC2, VDAC3, SLC25A6, SLC25A4, SLC25A5, SLC25A31, PPIF, 130043510 [VDAC3])
Hydrogen peroxide/Superoxide -> PRKCA/PRKCB/PRKCG (indirect effect)
PRKCA/PRKCB/PRKCG -| NOS3 (indirect effect)
NOS3 -> Nitric oxide
UDP-N-acetyl-alpha-D-glucosamine -| NOS3
PARP1 -| GAPDH/130043157 [GAPDH]
TGFB1/TGFB2/TGFB3 -> TGFBR1/TGFBR2
TGFBR1/TGFBR2 -> SMAD2/SMAD3
SMAD2/SMAD3 => TGFB1/TGFB2/TGFB3; COL1A2/COL1A1/COL3A1; MMP2/MMP9
ACE/130035098 [ACE] -> Angiotensin II
Angiotensin II -> AGTR1
AGTR1 -> PLCB1 group (PLCB1, PLCB4, PLCB3, PLCB2) (indirect effect)
D-Glucose -> PRKCB (indirect effect)
PRKCB -> TGFB1/TGFB2/TGFB3; COL1A2/COL1A1/COL3A1; MMP2/MMP9 (indirect effect)
Diacylglycerol -> PLCB1 group; PRKCB
D-Glucose -| G6PD (indirect effect)
G6PD -/- NADPH
GSR -/- Glutathione

## Genes
G6PD (130017944): (RefSeq) glucose-6-phosphate 1-dehydrogenase [K00036; EC 1.1.1.49, 1.1.1.363]
GAPDH (130016184): (RefSeq) glyceraldehyde-3-phosphate dehydrogenase [K00134; EC 1.2.1.12]
130043157: glyceraldehyde-3-phosphate dehydrogenase-like [K00134; EC 1.2.1.12]
130026641: pyruvate dehydrogenase E1 component subunit alpha, somatic form, mitochondrial-like [K00161; EC 1.2.4.1]
PDHA1 (130039372): (RefSeq) pyruvate dehydrogenase E1 component subunit alpha, somatic form, mitochondrial [K00161; EC 1.2.4.1]
PDHB (130037407): (RefSeq) pyruvate dehydrogenase E1 component subunit beta, mitochondrial [K00162; EC 1.2.4.1]
SDHA (130042933): (RefSeq) succinate dehydrogenase [ubiquinone] flavoprotein subunit, mitochondrial isoform X1 [K00234; EC 1.3.5.1]
SDHB (130031713): (RefSeq) succinate dehydrogenase [ubiquinone] iron-sulfur subunit, mitochondrial [K00235; EC 1.3.5.1]
SDHC (130045079): succinate dehydrogenase (ubiquinone) cytochrome b560 subunit [K00236]
SDHD (130016808): succinate dehydrogenase (ubiquinone) membrane anchor subunit [K00237]
GSR (130026042): (RefSeq) glutathione reductase, mitochondrial [K00383; EC 1.8.1.7]
130043765: cytochrome b-c1 complex subunit Rieske, mitochondrial [K00411; EC 7.1.1.8]
130037392: ubiquinol-cytochrome c reductase core subunit 1 [K00414]
130045958: ubiquinol-cytochrome c reductase core subunit 2 [K00415]
130039380: cytochrome b-c1 complex subunit 6, mitochondrial-like [K00416]
130046004: cytochrome b-c1 complex subunit 6, mitochondrial-like [K00416]
130032734: ubiquinol-cytochrome c reductase subunit 8 [K00418]
130025750: ubiquinol-cytochrome c reductase subunit 9 [K00419]
130022085: ubiquinol-cytochrome c reductase subunit 10 [K00420]
GYS2 (130042461): (RefSeq) glycogen [starch] synthase, liver isoform X1 [K00693; EC 2.4.1.11]
GYS1 (130043572): (RefSeq) glycogen [starch] synthase, muscle isoform X1 [K00693; EC 2.4.1.11]
GFPT2 (130024793): (RefSeq) glutamine--fructose-6-phosphate aminotransferase [isomerizing] 2 [K00820; EC 2.6.1.16]
GFPT1 (130032099): (RefSeq) glutamine--fructose-6-phosphate aminotransferase [isomerizing] 1 isoform X1 [K00820; EC 2.6.1.16]
PDK4 (130027455): (RefSeq) pyruvate dehydrogenase kinase, isozyme 4 [K00898; EC 2.7.11.2]
PDK2 (130035367): (RefSeq) pyruvate dehydrogenase kinase, isozyme 2 [K00898; EC 2.7.11.2]
PDK3 (130039356): (RefSeq) pyruvate dehydrogenase kinase, isozyme 3 isoform X1 [K00898; EC 2.7.11.2]
PIK3CA (130020125): (RefSeq) phosphatidylinositol 4,5-bisphosphate 3-kinase catalytic subunit alpha isoform [K00922; EC 2.7.1.153]
PIK3CD (130020360): (RefSeq) phosphatidylinositol 4,5-bisphosphate 3-kinase catalytic subunit delta isoform isoform X1 [K00922; EC 2.7.1.153]
PIK3CB (130030750): (RefSeq) phosphatidylinositol 4,5-bisphosphate 3-kinase catalytic subunit beta isoform [K00922; EC 2.7.1.153]
PTEN (130029799): (RefSeq) phosphatidylinositol 3,4,5-trisphosphate 3-phosphatase and dual-specificity protein phosphatase PTEN [K01110; EC 3.1.3.16, 3.1.3.48, 3.1.3.67]
130035098: angiotensin-converting enzyme-like protein Ace3 [K01283; EC 3.4.15.1]
ACE (130035425): (RefSeq) angiotensin-converting enzyme [K01283; EC 3.4.15.1]
CMA1 (130041890): (RefSeq) chymase [K01329; EC 3.4.21.39]
CTSD (130039897): (RefSeq) cathepsin D [K01379; EC 3.4.23.5]
REN (130028080): (RefSeq) renin [K01380; EC 3.4.23.15]
MMP2 (130043863): (RefSeq) 72 kDa type IV collagenase [K01398; EC 3.4.24.24]
MMP9 (130030082): (RefSeq) matrix metalloproteinase-9 [K01403; EC 3.4.24.35]
ATP5PB (130031813): F-type H+-transporting ATPase subunit b [K02127]
130017000: F-type H+-transporting ATPase subunit c [K02128]
ATP5MC3 (130019731): F-type H+-transporting ATPase subunit c [K02128]
130021147: F-type H+-transporting ATPase subunit c [K02128]
ATP5MC2 (130029254): F-type H+-transporting ATPase subunit c [K02128]
ATP5MC1 (130035510): F-type H+-transporting ATPase subunit c [K02128]
ATP5PF (130018599): F-type H+-transporting ATPase subunit 6 [K02131]
130038954: F-type H+-transporting ATPase subunit 6 [K02131]
ATP5F1A (130045219): F-type H+-transporting ATPase subunit alpha [K02132]
ATP5F1B (130029327): (RefSeq) ATP synthase subunit beta, mitochondrial [K02133; EC 7.1.2.2]
130045207: ATP synthase subunit beta, mitochondrial-like [K02133; EC 7.1.2.2]
ATP5F1D (130022079): F-type H+-transporting ATPase subunit delta [K02134]
ATP5F1C (130024006): F-type H+-transporting ATPase subunit gamma [K02136]
130042344: F-type H+-transporting ATPase subunit gamma [K02136]
ATP5PO (130018606): F-type H+-transporting ATPase subunit O [K02137]
ATP5PD (130045182): F-type H+-transporting ATPase subunit d [K02138]
130036888: cytochrome c oxidase subunit 5a [K02264]
130034258: cytochrome c oxidase subunit 5b [K02265]
130044007: cytochrome c oxidase subunit 6B1 [K02267]
130033309: cytochrome c oxidase subunit 6c [K02268]
130032641: cytochrome c oxidase subunit 7b [K02271]
130039818: cytochrome c oxidase subunit 8A, mitochondrial [K02273]
NFKB1 (130023569): nuclear factor NF-kappa-B p105 subunit [K02580]
PIK3R1 (130021713): (RefSeq) phosphatidylinositol 3-kinase regulatory subunit alpha isoform X1 [K02649]
PIK3R2 (130028969): (RefSeq) phosphatidylinositol 3-kinase regulatory subunit beta [K02649]
PIK3R3 (130039072): (RefSeq) phosphatidylinositol 3-kinase regulatory subunit gamma [K02649]
PRKCA (130035553): (RefSeq) protein kinase C alpha type [K02677; EC 2.7.11.13]
GSK3B (130018567): (RefSeq) glycogen synthase kinase-3 beta isoform X1 [K03083; EC 2.7.11.26]
NDUFS1 (130020926): (RefSeq) NADH-ubiquinone oxidoreductase 75 kDa subunit, mitochondrial [K03934; EC 7.1.1.2]
NDUFS2 (130045071): (RefSeq) NADH dehydrogenase [ubiquinone] iron-sulfur protein 2, mitochondrial [K03935; EC 7.1.1.2]
NDUFS3 (130039563): (RefSeq) NADH dehydrogenase [ubiquinone] iron-sulfur protein 3, mitochondrial [K03936; EC 7.1.1.2]
NDUFS4 (130021350): NADH dehydrogenase (ubiquinone) Fe-S protein 4 [K03937]
NDUFS5 (130031871): NADH dehydrogenase (ubiquinone) Fe-S protein 5 [K03938]
NDUFS6 (130043017): NADH dehydrogenase (ubiquinone) Fe-S protein 6 [K03939]
NDUFS7 (130022074): (RefSeq) NADH dehydrogenase [ubiquinone] iron-sulfur protein 7, mitochondrial [K03940; EC 7.1.1.2]
NDUFS8 (130039835): (RefSeq) NADH dehydrogenase [ubiquinone] iron-sulfur protein 8, mitochondrial isoform X1 [K03941; EC 7.1.1.2]
NDUFV1 (130039831): (RefSeq) NADH dehydrogenase [ubiquinone] flavoprotein 1, mitochondrial [K03942; EC 7.1.1.2]
NDUFV2 (130045436): (RefSeq) NADH dehydrogenase [ubiquinone] flavoprotein 2, mitochondrial [K03943; EC 7.1.1.2]
NDUFV3 (130028732): NADH dehydrogenase (ubiquinone) flavoprotein 3 [K03944]
NDUFA2 (130032980): NADH dehydrogenase (ubiquinone) 1 alpha subcomplex subunit 2 [K03946]
130043138: cytochrome c oxidase subunit NDUFA4 [K03948]
130016233: NADH dehydrogenase (ubiquinone) 1 alpha subcomplex subunit 5 [K03949]
NDUFA5 (130027416): NADH dehydrogenase (ubiquinone) 1 alpha subcomplex subunit 5 [K03949]
NDUFA6 (130044874): NADH dehydrogenase (ubiquinone) 1 alpha subcomplex subunit 6 [K03950]
130022027: NADH dehydrogenase (ubiquinone) 1 alpha subcomplex subunit 7 [K03951]
NDUFA7 (130022435): NADH dehydrogenase (ubiquinone) 1 alpha subcomplex subunit 7 [K03951]
NDUFA8 (130045801): NADH dehydrogenase (ubiquinone) 1 alpha subcomplex subunit 8 [K03952]
NDUFA9 (130017888): NADH dehydrogenase (ubiquinone) 1 alpha subcomplex subunit 9 [K03953]
NDUFA10 (130017608): NADH dehydrogenase (ubiquinone) 1 alpha subcomplex subunit 10 [K03954]
NDUFAB1 (130045989): NADH dehydrogenase (ubiquinone) 1 alpha/beta subcomplex 1, acyl-carrier protein [K03955]
NDUFA11 (130016556): NADH dehydrogenase (ubiquinone) 1 alpha subcomplex subunit 11 [K03956]
NDUFB2 (130032489): NADH dehydrogenase (ubiquinone) 1 beta subcomplex subunit 2 [K03958]
NDUFB3 (130021086): NADH dehydrogenase (ubiquinone) 1 beta subcomplex subunit 3 [K03959]
NDUFB4 (130018605): NADH dehydrogenase (ubiquinone) 1 beta subcomplex subunit 4 [K03960]
NDUFB5 (130030504): NADH dehydrogenase (ubiquinone) 1 beta subcomplex subunit 5 [K03961]
130044813: NADH dehydrogenase (ubiquinone) 1 beta subcomplex subunit 5 [K03961]
NDUFB6 (130026411): NADH dehydrogenase (ubiquinone) 1 beta subcomplex subunit 6 [K03962]
NDUFB7 (130028653): NADH dehydrogenase (ubiquinone) 1 beta subcomplex subunit 7 [K03963]
NDUFB8 (130029657): NADH dehydrogenase (ubiquinone) 1 beta subcomplex subunit 8 [K03964]
NDUFB9 (130021626): NADH dehydrogenase (ubiquinone) 1 beta subcomplex subunit 9 [K03965]
NDUFB10 (130042984): NADH dehydrogenase (ubiquinone) 1 beta subcomplex subunit 10 [K03966]
130021282: NADH dehydrogenase (ubiquinone) 1 subunit C1 [K03967]
NDUFC1 (130042371): NADH dehydrogenase (ubiquinone) 1 subunit C1 [K03967]
NDUFC2 (130024046): NADH dehydrogenase (ubiquinone) 1 subunit C2 [K03968]
AGTR1 (130030455): (RefSeq) type-1 angiotensin II receptor [K04166]
TGFBR2 (130037641): (RefSeq) TGF-beta receptor type-2 [K04388; EC 2.7.11.30]
130029695: ras-related C3 botulinum toxin substrate 1-like [K04392]
RAC1 (130036647): (RefSeq) ras-related C3 botulinum toxin substrate 1 [K04392]
MAPK10 (130020584): (RefSeq) mitogen-activated protein kinase 10 isoform X1 [K04440; EC 2.7.11.24]
MAPK9 (130024883): (RefSeq) mitogen-activated protein kinase 9 isoform X1 [K04440; EC 2.7.11.24]
TMPRSS12 (130029124): (RefSeq) LOW QUALITY PROTEIN: transmembrane protease serine 12 [K04440; EC 2.7.11.24]
MAPK8 (130038554): (RefSeq) mitogen-activated protein kinase 8 isoform X1 [K04440; EC 2.7.11.24]
MAPK12 (130016368): (RefSeq) mitogen-activated protein kinase 12 [K04441; EC 2.7.11.24]
MAPK11 (130016369): (RefSeq) mitogen-activated protein kinase 11 isoform X1 [K04441; EC 2.7.11.24]
MAPK14 (130040333): (RefSeq) mitogen-activated protein kinase 14 isoform X1 [K04441; EC 2.7.11.24]
MAPK13 (130040334): (RefSeq) mitogen-activated protein kinase 13 isoform X1 [K04441; EC 2.7.11.24]
AKT3 (130016552): (RefSeq) RAC-gamma serine\/threonine-protein kinase isoform X1 [K04456; EC 2.7.11.1]
AKT1 (130023234): (RefSeq) RAC-alpha serine\/threonine-protein kinase [K04456; EC 2.7.11.1]
AKT2 (130043398): (RefSeq) RAC-beta serine\/threonine-protein kinase [K04456; EC 2.7.11.1]
SMAD2 (130045341): mothers against decapentaplegic homolog 2 [K04500]
CAMK2B (130022684): (RefSeq) calcium\/calmodulin-dependent protein kinase type II subunit beta isoform X1 [K04515; EC 2.7.11.17]
CAMK2G (130022697): (RefSeq) calcium\/calmodulin-dependent protein kinase type II subunit gamma isoform X1 [K04515; EC 2.7.11.17]
CAMK2D (130025960): (RefSeq) calcium\/calmodulin-dependent protein kinase type II subunit delta isoform X1 [K04515; EC 2.7.11.17]
CAMK2A (130032947): (RefSeq) calcium\/calmodulin-dependent protein kinase type II subunit alpha isoform X1 [K04515; EC 2.7.11.17]
INS (130039917): insulin [K04526]
INSR (130022035): (RefSeq) LOW QUALITY PROTEIN: insulin receptor [K04527; EC 2.7.10.1]
TGFBR1 (130026308): (RefSeq) TGF-beta receptor type-1 isoform X1 [K04674; EC 2.7.11.30]
SP1 (130029194): transcription factor Sp1 [K04684]
RELA (130040016): transcription factor p65 [K04735]
RYR2 (130022802): ryanodine receptor 2 [K04962]
PLN (130033384): phospholamban [K05852]
ATP2A2 (130016518): (RefSeq) sarcoplasmic\/endoplasmic reticulum calcium ATPase 2 [K05853; EC 7.2.2.10]
ATP2A3 (130035404): (RefSeq) sarcoplasmic\/endoplasmic reticulum calcium ATPase 3 [K05853; EC 7.2.2.10]
ATP2A1 (130045964): (RefSeq) sarcoplasmic\/endoplasmic reticulum calcium ATPase 1 isoform X1 [K05853; EC 7.2.2.10]
PLCB1 (130030026): (RefSeq) 1-phosphatidylinositol 4,5-bisphosphate phosphodiesterase beta-1 isoform X1 [K05858; EC 3.1.4.11]
PLCB4 (130030099): (RefSeq) 1-phosphatidylinositol 4,5-bisphosphate phosphodiesterase beta-4 isoform X1 [K05858; EC 3.1.4.11]
PLCB3 (130039789): (RefSeq) 1-phosphatidylinositol 4,5-bisphosphate phosphodiesterase beta-3 [K05858; EC 3.1.4.11]
PLCB2 (130041441): (RefSeq) 1-phosphatidylinositol 4,5-bisphosphate phosphodiesterase beta-2 [K05858; EC 3.1.4.11]
VDAC1 (130032919): voltage-dependent anion channel protein 1 [K05862]
SLC25A6 (130019008): solute carrier family 25 (mitochondrial adenine nucleotide translocator), member 4/5/6/31 [K05863]
SLC25A4 (130023516): solute carrier family 25 (mitochondrial adenine nucleotide translocator), member 4/5/6/31 [K05863]
SLC25A5 (130034182): solute carrier family 25 (mitochondrial adenine nucleotide translocator), member 4/5/6/31 [K05863]
SLC25A31 (130042374): solute carrier family 25 (mitochondrial adenine nucleotide translocator), member 4/5/6/31 [K05863]
PRKCD (130037423): (RefSeq) protein kinase C delta type [K06068; EC 2.7.11.13]
COL1A2 (130027557): collagen type I alpha [K06236]
COL1A1 (130035198): collagen type I alpha [K06236]
130027372: platelet glycoprotein 4-like [K06259]
130027373: platelet glycoprotein 4-like [K06259]
PPP1CC (130016515): serine/threonine-protein phosphatase PP1-gamma catalytic subunit [K06269; EC 3.1.3.16]
130028328: serine\/threonine-protein phosphatase PP1-gamma catalytic subunit B-like [K06269; EC 3.1.3.16]
PPP1CB (130033536): serine/threonine-protein phosphatase PP1-beta catalytic subunit [K06269; EC 3.1.3.16]
PPP1CA (130040057): serine/threonine-protein phosphatase PP1-alpha catalytic subunit [K06269; EC 3.1.3.16]
SLC2A4 (130024295): MFS transporter, SP family, solute carrier family 2 (facilitated glucose transporter), member 4 [K07191]
MTOR (130020247): (RefSeq) serine/threonine-protein kinase mTOR [K07203; EC 2.7.11.1]
PPARA (130016397): peroxisome proliferator-activated receptor alpha [K07294]
SLC2A1 (130031367): MFS transporter, SP family, solute carrier family 2 (facilitated glucose transporter), member 1 [K07299]
RAC2 (130044849): (RefSeq) ras-related C3 botulinum toxin substrate 2 [K07860]
130044186: cytochrome b-245 light chain [K08009]
NCF2 (130017302): (RefSeq) neutrophil cytosol factor 2 [K08010]
NCF1 (130045009): (RefSeq) neutrophil cytosol factor 1 [K08011]
NCF4 (130044876): (RefSeq) neutrophil cytosol factor 4 [K08012]
CPT2 (130031098): (RefSeq) carnitine O-palmitoyltransferase 2, mitochondrial isoform X1 [K08766; EC 2.3.1.21]
PPIF (130022678): (RefSeq) peptidyl-prolyl cis-trans isomerase F, mitochondrial [K09565; EC 5.2.1.8]
AGT (130039191): angiotensinogen [K09821]
NDUFB11 (130016624): NADH dehydrogenase (ubiquinone) 1 beta subcomplex subunit 11 [K11351]
130045450: NADH dehydrogenase (ubiquinone) 1 beta subcomplex subunit 11 [K11351]
NDUFA12 (130026511): NADH dehydrogenase (ubiquinone) 1 alpha subcomplex subunit 12 [K11352]
NDUFA13 (130028578): NADH dehydrogenase (ubiquinone) 1 alpha subcomplex subunit 13 [K11353]
TNNI3 (130043491): troponin I, cardiac muscle [K12044]
NOS3 (130042645): (RefSeq) nitric oxide synthase 3 [K13242; EC 1.14.13.39]
TGFB1 (130044165): transforming growth factor beta-1 [K13375]
TGFB2 (130020092): transforming growth factor beta-2 [K13376]
TGFB3 (130041460): transforming growth factor beta-3 [K13377]
VDAC2 (130022568): voltage-dependent anion channel protein 2 [K15040]
VDAC3 (130026200): voltage-dependent anion channel protein 3 [K15041]
130043510: voltage-dependent anion channel protein 3 [K15041]
IRS1 (130030731): insulin receptor substrate 1 [K16172]
PTPA (130018043): serine/threonine-protein phosphatase 2A activator [K17605]
TBC1D4 (130019218): (RefSeq) TBC1 domain family member 4 isoform X1 [K17902]
130036496: protein kinase C zeta type-like [K18952; EC 2.7.11.13]
CPT1B (130016362): (RefSeq) carnitine O-palmitoyltransferase 1, muscle isoform [K19523; EC 2.3.1.21]
PRKCB (130045897): (RefSeq) protein kinase C beta type isoform X1 [K19662; EC 2.7.11.13]
PRKCG (130043464): (RefSeq) protein kinase C gamma type [K19663; EC 2.7.11.13]
COL3A1 (130021100): collagen type III alpha [K19720]
AGER (130035671): receptor for advanced glycosylation end products [K19722]
CYBB (130039330): cytochrome b-245 heavy chain [K21421; EC 1.-.-.-]
MPC1 (130033276): mitochondrial pyruvate carrier 1 [K22138]
MPC2 (130017786): mitochondrial pyruvate carrier 2 [K22139]
SMAD3 (130035370): mothers against decapentaplegic homolog 3 [K23605]
PARP1 (130042036): (RefSeq) poly [ADP-ribose] polymerase 1 [K24070; EC 2.4.2.30]
